Nucleotides and nucleic acids in Lentzea kentuckyensis NRRL B 24416
Subsystem of EMBL GEMs Lentzea kentuckyensis NRRL B 24416, a genome-scale metabolic model of Lentzea kentuckyensis NRRL B 24416. It holds 5 reactions and 1 gene.
The model file names no subsystems; reactions are grouped by the subsystem or pathway that their identifiers have in BiGG, VMH, KEGG or MetaCyc, so a group may be only a fragment of its pathway.

reaction | equation | compartment | EC | gene rule | PMID
3  nucleotidase  3  AMP | H2O + 3'-AMP -> Adenosine + Phosphate | cytosol | 3.1.3.6 | WP_086665062.1 | -
3  nucleotidase  3  UMP | H2O + 3'-UMP -> Phosphate + Uridine | cytosol | 3.1.3.6 | WP_086665062.1 | -
3  nucleotidase  3  cMP | H2O + 3'-cmp -> Cytidine + Phosphate | cytosol | 3.1.3.6 | WP_086665062.1 | -
3  nucleotidase  guanosine 3  phosphate | H2O + 3'-GMP -> Guanosine + Phosphate | cytosol | 3.1.3.6 | WP_086665062.1 | -
Deoxycytidine kinase | ATP + Deoxycytidine -> ADP + DCMP + H+ | cytosol | 2.7.1.145, 2.7.1.213, 2.7.1.74 | - | -